Murein Biosynthesis in Cytophaga aurantiaca DSM 3654
Subsystem of EMBL GEMs Cytophaga aurantiaca DSM 3654, a genome-scale metabolic model of Cytophaga aurantiaca DSM 3654. It holds 12 reactions and 10 genes.
The model file names no subsystems; reactions are grouped by the subsystem or pathway that their identifiers have in BiGG, VMH, KEGG or MetaCyc, so a group may be only a fragment of its pathway.

reaction | equation | compartment | EC | gene rule | PMID
N-Acetylneuraminate pyruvate-lyase | N-Acetyl-D-mannosamine + H2O + Phosphoenolpyruvate => N-Acetylneuraminate + Phosphate | cytosol | 2.5.1.56 | WP_018344813.1 | -
Murein D,D-carboxypeptidase (murein5p3p) (periplasm) | H2O + Two linked disacharide pentapeptide and tripeptide murein units (uncrosslinked, middle of chain) => D-Alanine + Two linked disacharide tetrapeptide and tripeptide murein units (uncrosslinked, middle of chain) | periplasm | 3.4.16.4 | WP_018342146.1 | -
Murein L,D-carboxypeptidase (murein4p3p) (periplasm) | H2O + Two linked disacharide tetrapeptide and tripeptide murein units (uncrosslinked, middle of chain) => D-Alanine + Two linked disacharide tripeptide murein units (uncrosslinked, middle of chain) | periplasm | 3.4.17.13 | - | -
Murein polymerizing transglycosylase | 2 Undecaprenyl-diphospho-N-acetylmuramoyl-(N-acetylglucosamine)-L-ala-D-glu-meso-2,6-diaminopimeloyl-D-ala-D-ala [cytosol] => 2 H+ [cytosol] + 2 Undecaprenyl diphosphate [cytosol] + Two linked disacharide pentapeptide murein units (uncrosslinked, middle of chain) [periplasm] | several | - | WP_018343164.1 or WP_018343862.1 or WP_018343925.1 or WP_018344697.1 or WP_018344833.1 or WP_026209830.1 | -
Murein crosslinking transpeptidase 1A:(A2pm->D-ala) (periplasm) | Two linked disacharide pentapeptide murein units (uncrosslinked, middle of chain) => D-Alanine + Two disacharide linked murein units, pentapeptide crosslinked tetrapeptide (A2pm->D-ala) (middle of chain) | periplasm | - | WP_018343164.1 or WP_018343287.1 or WP_026209830.1 | -
Murein D,D-carboxypeptidase (murein5px4p) (periplasm) | H2O + Two disacharide linked murein units, pentapeptide crosslinked tetrapeptide (A2pm->D-ala) (middle of chain) => D-Alanine + Two disacharide linked murein units, tetrapeptide corsslinked tetrapeptide (A2pm->D-ala) (middle of chain) | periplasm | 3.4.16.4 | WP_018342146.1 | -
Murein crosslinking transpeptidase 1B:(A2pm->A2pm) (periplasm) | Two linked disacharide pentapeptide murein units (uncrosslinked, middle of chain) => D-Alanyl-D-alanine + Two disacharide linked murein units, pentapeptide corsslinked tripeptide (A2pm->A2pm) (middle of chain) | periplasm | - | WP_018343164.1 or WP_018343287.1 or WP_026209830.1 | -
Murein D,D-carboxypeptidase (murein5p5p) (periplasm) | H2O + Two linked disacharide pentapeptide murein units (uncrosslinked, middle of chain) => D-Alanine + Two linked disacharide pentapeptide and tetrapeptide murein units (uncrosslinked, middle of chain) | periplasm | 3.4.16.4 | WP_018342146.1 | -
Murein D,D-carboxypeptidase (murein5p4p) (periplasm) | H2O + Two linked disacharide pentapeptide and tetrapeptide murein units (uncrosslinked, middle of chain) => D-Alanine + Two linked disacharide tetrapeptide murein units (uncrosslinked, middle of chain) | periplasm | 3.4.16.4 | WP_018342146.1 | -
Murein polymerizing transglycosylase 2 (three linked units) | Undecaprenyl-diphospho-N-acetylmuramoyl-(N-acetylglucosamine)-L-ala-D-glu-meso-2,6-diaminopimeloyl-D-ala-D-ala [cytosol] + Two linked disacharide pentapeptide murein units (uncrosslinked, middle of chain) [periplasm] => H+ [cytosol] + Undecaprenyl diphosphate [cytosol] + Three linked disacharide pentapeptide murein units (uncrosslinked, middle of chain) [periplasm] | several | - | WP_018342746.1 or WP_018343164.1 or WP_018343862.1 or WP_026209830.1 | -
Murein crosslinking transpeptidase 1A:(A2pm->D-ala) (periplasm) | Three linked disacharide pentapeptide murein units (uncrosslinked, middle of chain) => 2 D-Alanine + Three disacharide linked murein units (pentapeptide crosslinked tetrapeptide (A2pm->D-ala) tetrapeptide corsslinked tetrapeptide (A2pm->D-ala)) (middle of chain) | periplasm | - | WP_018343164.1 or WP_018343287.1 or WP_026209830.1 | -
Murein D,D-carboxypeptidase (murein5px4px4p) (periplasm) | H2O + Three disacharide linked murein units (pentapeptide crosslinked tetrapeptide (A2pm->D-ala) tetrapeptide corsslinked tetrapeptide (A2pm->D-ala)) (middle of chain) => D-Alanine + Three disacharide linked murein units (tetrapeptide crosslinked tetrapeptide (A2pm->D-ala) & tetrapeptide corsslinked tetrapeptide (A2pm->D-ala)) (middle of chain) | periplasm | 3.4.16.4 | WP_018342146.1 | -

Genes: WP_018344813.1, WP_018343164.1, WP_018343287.1, WP_026209830.1, WP_018342146.1, WP_018343862.1, WP_018343925.1, WP_018344697.1, WP_018344833.1, WP_018342746.1